NAD(+) biosynthesis in Aliidiomarina taiwanensis

Class: Cofactor biosynthesis. Proteins placed by automatic annotation (unreviewed entries).

Sub-pathway: iminoaspartate from L-aspartate (oxidase route)
Step 1 of 1: L-aspartate oxidase (EC 1.4.3.16). Genes: CWE15_03470 (A0A432XA95)
  L-aspartate + O2 = iminosuccinate + H2O2 [RHEA:25876]

Sub-pathway: quinolinate from iminoaspartate
Step 1 of 1: quinolinate synthase (EC 2.5.1.72). Genes: nadA (CWE15_09720, A0A432X044)
  iminosuccinate + dihydroxyacetone phosphate = quinolinate + phosphate + 2 H2O + H(+) [RHEA:25888]

Sub-pathway: nicotinate D-ribonucleotide from quinolinate
Step 1 of 1: nicotinate-nucleotide diphosphorylase (carboxylating) (EC 2.4.2.19). Genes: CWE15_05745 (A0A432X8B4)
  nicotinate beta-D-ribonucleotide + CO2 + diphosphate = quinolinate + 5-phospho-alpha-D-ribose 1-diphosphate + 2 H(+) [RHEA:12733]

Sub-pathway: deamido-NAD(+) from nicotinate D-ribonucleotide
Step 1 of 1: nicotinate-nucleotide adenylyltransferase (EC 2.7.7.18). Genes: nadD (CWE15_01445, A0A432X8Y3)
  nicotinate beta-D-ribonucleotide + ATP + H(+) = deamido-NAD(+) + diphosphate [RHEA:22860]

Sub-pathway: NAD(+) from deamido-NAD(+) (L-Gln route)
Step 1 of 1: NAD(+) synthase (glutamine-hydrolyzing) (EC 6.3.5.1). Genes: nadE (CWE15_09805, A0A432WZ04)
  deamido-NAD(+) + L-glutamine + ATP + H2O = L-glutamate + AMP + diphosphate + NAD(+) + H(+) [RHEA:24384]
